Nutrient uptake > phosphorus assimilation > phosphate homeostasis > E3 ubiquitin ligase (NLA)
Triticum dicoccoides, MapMan bin assignment (PLAZA 5.0)

Identifier: 25.3.3.2
Parent bin: Nutrient uptake > phosphorus assimilation > phosphate homeostasis

Genes assigned to this bin (4):
TRIDC5AG054190, LOC119311659, LOC119367302, LOC119353346
